A KEGG organism pathway
Organism: Hoeflea sp. IMCC20628 (Prokaryotes > Bacteria > Alphaproteobacteria > Hoeflea)
Projected from a reference pathway through KEGG orthologs, so not all of it need apply to this organism.

[Reaction sequence 1 (genes listed for only part of it)]
1. GTP => 2,5-Diamino-6-(5-phospho-D-ribosylamino)pyrimidin-4(3H)-one. GTP + 4 H2O <=> Formate + 2,5-Diamino-6-(5-phospho-D-ribosylamino)pyrimidin-4(3H)-one + 2 Orthophosphate (R00425, EC 3.5.4.25). Catalysed by 3,4-dihydroxy 2-butanone 4-phosphate synthase / GTP cyclohydrolase II: IMCC20628_02806.
2. 2,5-Diamino-6-(5-phospho-D-ribosylamino)pyrimidin-4(3H)-one => 5-Amino-6-(5'-phosphoribosylamino)uracil. 2,5-Diamino-6-(5-phospho-D-ribosylamino)pyrimidin-4(3H)-one + H2O <=> 5-Amino-6-(5'-phosphoribosylamino)uracil + Ammonia (R03459, EC 3.5.4.26). Catalysed by diaminohydroxyphosphoribosylaminopyrimidine deaminase / 5-amino-6-(5-phosphoribosylamino)uracil reductase: IMCC20628_02380.
3. 5-Amino-6-(5'-phosphoribosylamino)uracil => 5-Amino-6-(5'-phospho-D-ribitylamino)uracil. 5-Amino-6-(5'-phospho-D-ribitylamino)uracil + NADP+ <=> 5-Amino-6-(5'-phosphoribosylamino)uracil + NADPH + H+ (R03458, EC 1.1.1.193). Catalysed by diaminohydroxyphosphoribosylaminopyrimidine deaminase / 5-amino-6-(5-phosphoribosylamino)uracil reductase: IMCC20628_02380.
4. 5-Amino-6-(5'-phospho-D-ribitylamino)uracil => 5-Amino-6-(1-D-ribitylamino)uracil. Reaction R07280. No gene is listed for this step.
5. New starting compound: D-Ribulose 5-phosphate => L-3,4-Dihydroxybutan-2-one 4-phosphate. D-Ribulose 5-phosphate <=> L-3,4-Dihydroxybutan-2-one 4-phosphate + Formate (R07281, EC 4.1.99.12). Catalysed by 3,4-dihydroxy 2-butanone 4-phosphate synthase / GTP cyclohydrolase II: IMCC20628_02806.
6. 5-Amino-6-(1-D-ribitylamino)uracil + L-3,4-Dihydroxybutan-2-one 4-phosphate => 6,7-Dimethyl-8-(D-ribityl)lumazine. 5-Amino-6-(1-D-ribitylamino)uracil + L-3,4-Dihydroxybutan-2-one 4-phosphate <=> 6,7-Dimethyl-8-(D-ribityl)lumazine + 2 H2O + Orthophosphate (R04457, EC 2.5.1.78). Catalysed by 6,7-dimethyl-8-ribityllumazine synthase: IMCC20628_02376, IMCC20628_03261.
7. 6,7-Dimethyl-8-(D-ribityl)lumazine => Riboflavin. 2 6,7-Dimethyl-8-(D-ribityl)lumazine <=> Riboflavin + 5-Amino-6-(1-D-ribitylamino)uracil (R00066, EC 2.5.1.9). Catalysed by riboflavin synthase: IMCC20628_02379.
8. Riboflavin => FMN. ATP + Riboflavin <=> ADP + FMN (R00549, EC 2.7.1.26). Catalysed by riboflavin kinase / FMN adenylyltransferase: IMCC20628_03028.
9. FMN => FAD. ATP + FMN <=> Diphosphate + FAD (R00161, EC 2.7.7.2). Catalysed by riboflavin kinase / FMN adenylyltransferase: IMCC20628_03028.

[Further reactions]
* Reduced FMN => Dimethylbenzimidazole. Reduced FMN + Oxygen <=> Dimethylbenzimidazole + D-Erythrose 4-phosphate + H2O (R09083, EC 1.13.11.79). Catalysed by 5,6-dimethylbenzimidazole synthase: IMCC20628_01361.

The pathway described above: Riboflavin metabolism - Hoeflea sp. IMCC20628
KEGG pathway hoe00740
Class: Metabolism > Metabolism of cofactors and vitamins
